Pathway: Inositol phosphate metabolism - Neisseria elongata
KEGG pathway nel00562
Organism: Neisseria elongata (Prokaryotes > Bacteria > Betaproteobacteria > Neisseria)
Genes are placed on KEGG's reference pathway by orthology. The organism may not use every step.
Class: Metabolism > Carbohydrate metabolism

Reactions:
  1D-myo-Inositol 3-phosphate => myo-Inositol. 1D-myo-Inositol 3-phosphate + H2O <=> myo-Inositol + Orthophosphate (R01187, EC 3.1.3.25). Catalysed by myo-inositol-1(or 4)-monophosphatase: NELON_11710, NELON_00115, NELON_05145.
  Inositol 1-phosphate => myo-Inositol. Inositol 1-phosphate + H2O <=> myo-Inositol + Orthophosphate (R01185, EC 3.1.3.25). Catalysed by myo-inositol-1(or 4)-monophosphatase: NELON_11710, NELON_00115, NELON_05145.
  Glycerone phosphate => D-Glyceraldehyde 3-phosphate. D-Glyceraldehyde 3-phosphate <=> Glycerone phosphate (R01015, EC 5.3.1.1). Catalysed by triosephosphate isomerase (TIM): NELON_05380.
  myo-Inositol 4-phosphate => myo-Inositol. myo-Inositol 4-phosphate + H2O <=> myo-Inositol + Orthophosphate (R01186, EC 3.1.3.25). Catalysed by myo-inositol-1(or 4)-monophosphatase: NELON_11710, NELON_00115, NELON_05145.
